# Photosynthesis > photophosphorylation > cyclic electron flow

Organism: Medicago truncatula
Source: MapMan bin assignment (PLAZA 5.0)

Photosynthesis > photophosphorylation > cyclic electron flow > PGR5-PGRL1 complex (3):
Medtr1g045140, Medtr5g011220, Medtr4g102440

Identifier: 1.1.6
Parent bin: Photosynthesis > photophosphorylation
Child terms with annotated genes: Photosynthesis > photophosphorylation > cyclic electron flow > PGR5-PGRL1 complex (3)
